Establishment of Sister Chromatid Cohesion

Organism: Caenorhabditis elegans
Source: Reactome R-CEL-2468052; GO: sister chromatid cohesion (GO:0007062)

Inferred computationally, by protein orthology, from the curated human pathway; names of forms and residue numbers follow that pathway's proteins.

Part of: S Phase

Evidence (PubMed): 16890534, 22101327, 18614053, 15837422, 21111234, 15958495

Steps (the source gives no order):

Step 1: Acetylation of SMC3 subunit of chromosomal arm associated cohesin by ESCO1 or ESCO2
Reaction: Cohesin:PDS5:WAPAL:Chromosomal Arm + 2 Ac-CoA → Ac-Cohesin:PDS5:WAPAL:Chromosomal Arm + 2 CoA
Location: nucleoplasm
Catalysed by: eco-1, N-acetyltransferase activity (EC 2.3.1.5)
Where:
  Cohesin:PDS5:WAPAL:Chromosomal Arm = complex of Sister Chromatid, Cohesin:PDS5:WAPAL
  Cohesin:PDS5:WAPAL = complex of Cohesin Complex, wapl-1, evl-14
  Cohesin Complex = complex of scc-3, coh-1, smc-3, him-1, scc-3
  Ac-CoA = acetyl-CoA(4-)
  Ac-Cohesin:PDS5:WAPAL:Chromosomal Arm = complex of Sister Chromatid, Ac-Cohesin:PDS5:WAPAL
  Ac-Cohesin:PDS5:WAPAL = complex of wapl-1, evl-14, Ac-Cohesin Complex
  Ac-Cohesin Complex = complex of scc-3, coh-1, him-1, scc-3, smc-3 {N6-acetyl-L-lysine at 105, N6-acetyl-L-lysine at 106}
  CoA = coenzyme A(4-)
Evidence (PubMed): 22101327, 18614053, 22885700, 21111234, 15958495
Follows, from another pathway: Cohesin binding to decondensed chromatin is facilitated by NIPBL:MAU2 (in Cohesin Loading onto Chromatin)

Step 2: Acetylation of SMC3 subunit of centromeric chromatin associated cohesin by ESCO1 or ESCO2
Reaction: Cohesin:PDS5:WAPAL:Centromere + 2 Ac-CoA → Ac-Cohesin:PDS5:WAPAL:Centromere + 2 CoA
Location: nucleoplasm
Catalysed by: eco-1, N-acetyltransferase activity (EC 2.3.1.5)
Where:
  Cohesin:PDS5:WAPAL:Centromere = complex of Cohesin:PDS5:WAPAL, Sister Centromere
  Ac-Cohesin:PDS5:WAPAL:Centromere = complex of Ac-Cohesin:PDS5:WAPAL, Sister Centromere
Evidence (PubMed): 22101327, 15821733, 18614053, 18411254, 21111234, 15958495, 8291532

Participating genes (7): coh-1, eco-1, evl-14, him-1, scc-3, smc-3, wapl-1